Ligand: CRH
Organism: Gallus gallus

Receptors in cell-cell communication lists:
1. CRHR1 (Corticotropin-releasing hormone receptor 1): listed by ConnectomeDB2025; inferred from the human pair; PMID 11123370, 15450949, 7692441, 9178757, 9326293, 9851694
2. CRHR2: listed by ConnectomeDB2025; inferred from the human pair; PMID 11123370, 15450949, 8536644